Organism: Chlamydomonas schloesseri. Proteins placed by automatic annotation (unreviewed entries).

Sub-pathway: D-glyceraldehyde 3-phosphate and glycerone phosphate from D-glucose
Step 1 of 4: hexokinase (EC 2.7.1.1). Genes: HYH02_002282 (A0A836BBG0)
  a D-hexose + ATP = a D-hexose 6-phosphate + ADP + H(+) [RHEA:22740]
  D-fructose + ATP = D-fructose 6-phosphate + ADP + H(+) [RHEA:16125]
Step 2 of 4: glucose-6-phosphate isomerase (EC 5.3.1.9). Genes: pgi (HYH02_000248, A0A835WMC6)
  alpha-D-glucose 6-phosphate = beta-D-fructose 6-phosphate [RHEA:11816]
Step 3 of 4: 6-phosphofructokinase (EC 2.7.1.11). Genes: HYH02_011778 (A0A835T3V1), HYH02_008576 (A0A835WFS7)
  beta-D-fructose 6-phosphate + ATP = beta-D-fructose 1,6-bisphosphate + ADP + H(+) [RHEA:16109]
Step 4 of 4: fructose-bisphosphate aldolase (EC 4.1.2.13). Genes: HYH02_015001 (A0A835SNY1), HYH02_013759 (A0A835SS49), HYH02_008994 (A0A835WD01), HYH02_002249 (A0A835WSN5)
  beta-D-fructose 1,6-bisphosphate = D-glyceraldehyde 3-phosphate + dihydroxyacetone phosphate [RHEA:14729]

Sub-pathway: pyruvate from D-glyceraldehyde 3-phosphate
Step 3 of 5: phosphoglycerate mutase (2,3-diphosphoglycerate-dependent) (EC 5.4.2.11); phosphoglycerate mutase (2,3-diphosphoglycerate-independent) (EC 5.4.2.12). Genes: HYH02_008796 (A0A835WDA5)
  (2R)-2-phosphoglycerate = (2R)-3-phosphoglycerate [RHEA:15901]
Step 5 of 5: pyruvate kinase (EC 2.7.1.40). Genes: HYH02_010342 (A0A835TKE3), HYH02_014416 (A0A835VWM1), HYH02_010599 (A0A835W546), HYH02_001586 (A0A835WTW0), HYH02_000576 (A0A835WYQ5), HYH02_007202 (A0A836B5C0)
  pyruvate + ATP = phosphoenolpyruvate + ADP + H(+) [RHEA:18157]

Not placed at a step:
Other members. Genes: HYH02_001956 (A0A835WU34)

Pathway: glycolysis (carbohydrate degradation) in Chlamydomonas schloesseri.
